NADH dehydrogenase in Pragia fontium 24613

Genome GCF_001026985.1 (Gammaproteobacteria); 14 of 15 orthologous groups present.

- NuoB, NADH:ubiquinone oxidoreductase 20 kD subunit (chain B) or related Fe-S oxidoreductase (COG0377; EC 7.1.1.2): QQ39_RS12120 (WP_047781469.1, 224 aa)
- NuoD, NADH:ubiquinone oxidoreductase 49 kD subunit (chain D) (COG0649; EC 7.1.1.2): QQ39_RS12115 (WP_047781468.1, 598 aa)
- NuoK, NADH:ubiquinone oxidoreductase subunit 11 or 4L (chain K) (COG0713; EC 7.1.1.2): QQ39_RS12080 (WP_047781461.1, 100 aa)
- NuoA, NADH:ubiquinone oxidoreductase subunit 3 (chain A) (COG0838; EC 7.1.1.2): QQ39_RS12125 (WP_047781470.1, 140 aa)
- NuoJ, NADH:ubiquinone oxidoreductase subunit 6 (chain J) (COG0839; EC 7.1.1.2): QQ39_RS12085 (WP_047781462.1, 176 aa)
- NuoC, NADH:ubiquinone oxidoreductase 27 kD subunit (chain C) (COG0852; EC 7.1.1.2): QQ39_RS12115 (WP_047781468.1, 598 aa)
- NuoH, NADH:ubiquinone oxidoreductase subunit 1 (chain H) (COG1005; EC 7.1.1.2): QQ39_RS12095 (WP_047781464.1, 325 aa)
- NuoN, NADH:ubiquinone oxidoreductase subunit 2 (chain N) (COG1007; EC 7.1.1.2): QQ39_RS12065 (WP_047781458.1, 484 aa)
- NuoM, NADH:ubiquinone oxidoreductase subunit 4 (chain M) (COG1008; EC 7.1.1.2): QQ39_RS12070 (WP_047781459.1, 510 aa)
- NuoL, Membrane H+-translocase/NADH:ubiquinone oxidoreductase subunit 5 (chain L)/Multisubunit Na+/H+ antiporter, MnhA subunit (COG1009; EC 7.1.1.2): QQ39_RS12075 (WP_047781460.1, 614 aa)
- NuoG, NADH dehydrogenase/NADH:ubiquinone oxidoreductase 75 kD subunit (chain G) (COG1034; EC 7.1.1.2): QQ39_RS12100 (WP_126467828.1, 912 aa), QQ39_RS18445 (WP_071845518.1, 85 aa)
- NuoI, Formate hydrogenlyase subunit 6/NADH:ubiquinone oxidoreductase 23 kD subunit (chain I) (COG1143; EC 7.1.1.2): QQ39_RS12090 (WP_047781463.1, 180 aa), QQ39_RS13165 (WP_047781630.1, 250 aa), QQ39_RS13180 (WP_047781633.1, 168 aa), QQ39_RS13785 (WP_047781737.1, 86 aa), QQ39_RS14940 (WP_047781929.1, 178 aa)
- NuoF, NADH:ubiquinone oxidoreductase, NADH-binding 51 kD subunit (chain F) (COG1894; EC 7.1.1.2): QQ39_RS12105 (WP_047781466.1, 455 aa)
- NuoE, NADH:ubiquinone oxidoreductase 24 kD subunit (chain E) (COG1905; EC 7.1.1.2): QQ39_RS12110 (WP_047781467.1, 161 aa)
Not found in this genome: NDUFA12 (COG3761)
